A KEGG organism pathway
Organism: Collimonas arenae (Prokaryotes > Bacteria > Betaproteobacteria > Collimonas)
The steps and any description are KEGG's general ones. This genome's genes are matched to them by orthology.

Reactions:
* O-1-Alk-1-enyl-2-acyl-sn-glycero-3-phosphoethanolamine => 1-(1-Alkenyl)-sn-glycero-3-phosphoethanolamine. O-1-Alk-1-enyl-2-acyl-sn-glycero-3-phosphoethanolamine + H2O <=> 1-(1-Alkenyl)-sn-glycero-3-phosphoethanolamine + Carboxylate (R07379, EC 3.1.1.4). Catalysed by phospholipase A1/A2: LT85_1573.
* O-1-Alk-1-enyl-2-acyl-sn-glycero-3-phosphoethanolamine => 1-Alkenyl-2-acylglycerol. O-1-Alk-1-enyl-2-acyl-sn-glycero-3-phosphoethanolamine + H2O <=> 1-Alkenyl-2-acylglycerol + Ethanolamine phosphate (R07381, EC 3.1.4.3). Catalysed by phospholipase C: LT85_3346, LT85_2590, LT85_2603, LT85_0246, LT85_1342, LT85_1360.
* O-1-Alk-1-enyl-2-acyl-sn-glycero-3-phosphoethanolamine => 2-Acyl-1-(1-alkenyl)-sn-glycero-3-phosphate. O-1-Alk-1-enyl-2-acyl-sn-glycero-3-phosphoethanolamine + H2O <=> 2-Acyl-1-(1-alkenyl)-sn-glycero-3-phosphate + Ethanolamine (R07385, EC 3.1.4.4). Catalysed by phospholipase D1/2: LT85_0735.
* 1-Radyl-2-acyl-sn-glycero-3-phosphocholine => 1-Organyl-2-lyso-sn-glycero-3-phosphocholine. 1-Radyl-2-acyl-sn-glycero-3-phosphocholine + H2O <=> 1-Organyl-2-lyso-sn-glycero-3-phosphocholine + Carboxylate (R07387, EC 3.1.1.4). Catalysed by phospholipase A1/A2: LT85_1573.

Compounds on the reference map, across all species:
sn-Glycero-3-phosphocholine; Plasmenylcholine; sn-Glycero-3-phosphoethanolamine; 2-Acetyl-1-alkyl-sn-glycero-3-phosphate; 1-Alkyl-sn-glycerol; 1-Alkyl-2-acylglycerol; Acylglycerone phosphate; 1-Alkenyl-2-acylglycerol; O-Alkylglycerone phosphate; 1-Alkyl-2-acetyl-sn-glycerol; 1-Alkyl-sn-glycero-3-phosphate; 1-Organyl-2-lyso-sn-glycero-3-phosphocholine; 1-O-Alkyl-2-acetyl-3-acyl-sn-glycerol; 1-Alkyl-2-acylglycerophosphoethanolamine; 1-(1-Alkenyl)-sn-glycero-3-phosphocholine; 2-Acetyl-1-alkyl-sn-glycero-3-phosphocholine; 1-(1-Alkenyl)-sn-glycero-3-phosphoethanolamine; O-1-Alk-1-enyl-2-acyl-sn-glycero-3-phosphoethanolamine; 1-Radyl-2-acyl-sn-glycero-3-phosphocholine; 2-Acyl-1-alkyl-sn-glycero-3-phosphate; 1-(1-Alkenyl)-sn-glycerol; 1-(1-Alkenyl)-sn-glycero-3-phosphate; 2-Acyl-1-(1-alkenyl)-sn-glycero-3-phosphate; Seminolipid; Galactosyl-1-alkyl-2-acylglycerol

Name of this pathway: Ether lipid metabolism - Collimonas arenae
KEGG pathway care00565
Class: Metabolism > Lipid metabolism

Related pathways:
* Glycerophospholipid metabolism
